phosphatidylglycerol biosynthesis I (plastidic)

Organism: Kalanchoe fedtschenkoi
Source: KfedtschenkoiCyc enzyme list, placed on PMN pathways by enzyme name (computationally predicted pathway/genome database)

Reactions in order:
[CDP-diacylglycerol biosynthesis II]
1. glycerone phosphate + NAD(P)H + H+ => sn-glycerol 3-phosphate + NAD(P)+ (EC 1.1.1.94; GLYC3PDEHYDROGBIOSYN-RXN)
   no enzyme is linked to this step in the database
2. an acyl-[acyl-carrier protein] + sn-glycerol 3-phosphate => a 2-lysophosphatidate + a soluble [acyl-carrier protein] (EC 2.3.1.15; RXN-10462)
   enzyme: acyl-acp:sn-glycerol-3-phosphate 1-O-acyltransferase, encoded by Kaladp0101s0066, Kaladp0076s0122, Kaladp0043s0104, Kaladp0011s1127, Kaladp0055s0111, Kaladp0055s0112, Kaladp0020s0002, Kaladp0019s0131, Kaladp0024s0370, Kaladp0024s0399, Kaladp0337s0003, Kaladp0071s0374, Kaladp0067s0254, Kaladp0067s0253, Kaladp0067s0255, Kaladp0092s0068
3. a 2-lysophosphatidate + an acyl-[acyl-carrier protein] => a phosphatidate + a soluble [acyl-carrier protein] (EC 2.3.1.51; 1-ACYLGLYCEROL-3-P-ACYLTRANSFER-RXN)
   no enzyme is linked to this step in the database
4. CTP + a phosphatidate + H+ => a CDP-diacylglycerol + diphosphate (EC 2.7.7.41; CDPDIGLYSYN-RXN)
   enzyme: CTP:phosphatidate cytidyltransferase, encoded by Kaladp0538s0027, Kaladp0515s0069, Kaladp0515s0078, Kaladp0769s0001, Kaladp0093s0081, Kaladp0071s0455, Kaladp0060s0411
5. a CDP-diacylglycerol + sn-glycerol 3-phosphate => CMP + a phosphatidylglycerophosphate + H+ (EC 2.7.8.5; PHOSPHAGLYPSYN-RXN)
   enzyme: phosphatidylglycerophosphate synthase, encoded by Kaladp0101s0043, Kaladp0039s0596
6. a phosphatidylglycerophosphate + H2O => a phosphatidylglycerol + phosphate (EC 3.1.3.27; PGPPHOSPHA-RXN)
   enzyme: phosphatidylglycerophosphatase, encoded by Kaladp0019s0133

Genes (26): Kaladp0101s0066, Kaladp0076s0122, Kaladp0043s0104, Kaladp0011s1127, Kaladp0055s0111, Kaladp0055s0112, Kaladp0020s0002, Kaladp0019s0131, Kaladp0024s0370, Kaladp0024s0399, Kaladp0337s0003, Kaladp0071s0374, Kaladp0067s0254, Kaladp0067s0253, Kaladp0067s0255, Kaladp0092s0068, Kaladp0538s0027, Kaladp0515s0069, Kaladp0515s0078, Kaladp0769s0001, Kaladp0093s0081, Kaladp0071s0455, Kaladp0060s0411, Kaladp0101s0043, Kaladp0039s0596, Kaladp0019s0133

Identifier: PWY4FS-7
Pathway class: Phosphatidylglycerol Biosynthesis
Sub-pathways: CDP-diacylglycerol biosynthesis II
Evidence in the reference record: computational

Summary (from the reference record of this pathway):
This pathway occurs in the plastid. Plastid envelop and thylakoid membranes are predominated by glycolipids. Phosphatidylglycerol is the the only phospholipid found in chloroplast thylakoids, and is critical for the structural and functional integrity of the thylakoid membranes. In this pathway, phosphatidylglycerol is assembled de novo from the newly synthesized fatty acids (acyl-ACPs) within the plastid. It is also referred as the prokaryotic pathway. In Arabidopsis, this pathway accounts for about 85% of phosphatidylglycerol in the plastid.
